Pathway: Viral life cycle - HIV-1 - Spongiibacter sp. IMCC21906
KEGG pathway spoi03250
Organism: Spongiibacter sp. IMCC21906 (Prokaryotes > Bacteria > other Gammaproteobacteria > Spongiibacter)
Genes are placed on KEGG's reference pathway by orthology. The organism may not use every step.
Class: Genetic Information Processing > Information processing in viruses

## Genes
* IMCC21906_02257: peptidyl-prolyl cis-trans isomerase (rotamase) - cyclophilin family [K03767; EC 5.2.1.8]
